MapMan bin: Protein modification > glycosylation > N-linked glycosylation > complex N-glycan maturation
Species: Spirodela polyrhiza
Database: MapMan bin assignment (PLAZA 5.0)
Identifier: 18.1.1.6
Parent bin: Protein modification > glycosylation > N-linked glycosylation
Child terms with annotated genes: Protein modification > glycosylation > N-linked glycosylation > complex N-glycan maturation > class-I glucosidase I (1); Protein modification > glycosylation > N-linked glycosylation > complex N-glycan maturation > alpha-1,4-fucosyltransferase (1); Protein modification > glycosylation > N-linked glycosylation > complex N-glycan maturation > class-II glucosidase II heterodimer (2); Protein modification > glycosylation > N-linked glycosylation > complex N-glycan maturation > class-I alpha-mannosidase I (2); Protein modification > glycosylation > N-linked glycosylation > complex N-glycan maturation > class-II alpha-mannosidase II (1); Protein modification > glycosylation > N-linked glycosylation > complex N-glycan maturation > N-acetylglucosamine transferase (GnT-I) (1); Protein modification > glycosylation > N-linked glycosylation > complex N-glycan maturation > N-acetylglucosaminyltransferase (GnT-II) (1); Protein modification > glycosylation > N-linked glycosylation > complex N-glycan maturation > beta-1,2-xylosyltransferase (1); Protein modification > glycosylation > N-linked glycosylation > complex N-glycan maturation > alpha-1,3-fucosyltransferase (1); Protein modification > glycosylation > N-linked glycosylation > complex N-glycan maturation > beta-1,3-galactosyltransferase (1)

Protein modification > glycosylation > N-linked glycosylation > complex N-glycan maturation > class-I glucosidase I (1):
- Spipo7G0046200

Protein modification > glycosylation > N-linked glycosylation > complex N-glycan maturation > alpha-1,4-fucosyltransferase (1):
Spipo13G0010700

Protein modification > glycosylation > N-linked glycosylation > complex N-glycan maturation > class-II glucosidase II heterodimer (2):
Spipo12G0040600, Spipo3G0014400

Protein modification > glycosylation > N-linked glycosylation > complex N-glycan maturation > class-I alpha-mannosidase I (2):
- Spipo7G0006700
- Spipo1G0125900

Protein modification > glycosylation > N-linked glycosylation > complex N-glycan maturation > class-II alpha-mannosidase II (1):
Spipo25G0008100

Protein modification > glycosylation > N-linked glycosylation > complex N-glycan maturation > N-acetylglucosamine transferase (GnT-I) (1):
- Spipo17G0033400

Protein modification > glycosylation > N-linked glycosylation > complex N-glycan maturation > N-acetylglucosaminyltransferase (GnT-II) (1):
- Spipo9G0015200

Protein modification > glycosylation > N-linked glycosylation > complex N-glycan maturation > beta-1,2-xylosyltransferase (1):
Spipo28G0003600

Protein modification > glycosylation > N-linked glycosylation > complex N-glycan maturation > alpha-1,3-fucosyltransferase (1):
Spipo15G0020400

Protein modification > glycosylation > N-linked glycosylation > complex N-glycan maturation > beta-1,3-galactosyltransferase (1):
Spipo0G0116800
